Organism: Spirodela polyrhiza
Source: MapMan bin assignment (MapMan store resource 545)

Genes assigned to this bin (2):
- spipo13g0001300
- spipo1g0121200

MapMan bin: RNA processing > RNA modification > mRNA polyadenylation > Cleavage Factor II (CF-IIm) complex > component Pcf11
Identifier: 16.2.2.5.2
Parent bin: RNA processing > RNA modification > mRNA polyadenylation > Cleavage Factor II (CF-IIm) complex
